Serotonin receptor 4/6/7 and NR3C signaling (part 1 of 2)
Organism: Rattus norvegicus. WikiPathways WP734.
This pathway was inferred from Homo sapiens pathway WP734.gpml (WP734_r137462) with a 81.0% conversion rate.
Classified as: serotonin signaling pathway; neuron

This pathway depicts the downstream signaling of serotonin via receptors 4, 6, and 7, resulting in the activation of EGR1 and NR3C1.

Proteins on this pathway have targeted assays available via the CPTAC Assay Portal

Steps of the pathway (the order is not curated; it follows the arrows of the diagram):
1. serotonin is required for Htr4 (Direct Regulation serotonin --+> HTR4)
2. serotonin is linked to HTR6 (Binding HTR6 ---- serotonin; 10781004 Among the 5-HT receptor subtypes identified in the rat, 5-HT(4(a,b)), 5-HT(6) and 5-HT(7(a,b,c)) activate adenylyl cyclase (AC).; PMID 10781004)
3. serotonin is linked to Htr7 (Binding HTR7 ---- serotonin; 14724213 During development, serotonin (5-HT) influences transcription of hippocampal GR mRNA via the 5-HT7 receptor.; PMID 14724213)
4. Htr4 is linked to Gnas (Binding GNAS ---- HTR4; 11752209 Guanosine-5'-O-(3-[35S]thio)triphosphate binding on membranes and cAMP assays in whole cells revealed that only the h5-HT4b isoform coupled to Galphai/o-proteins in addition to its well-documented Galphas coupling. In contrast, the h5-HT4a receptor coupled only to Galphas-proteins, however, was able to trigger an increase in the intracellular calcium concentration ([Ca(2+)]i).; PMID 11752209)
5. Gnas is required for ADCY (Direct Regulation GNAS --+> ADCY; 10542136 The modified Gsalpha activates adenylate cyclase and leads to a dramatic increase in intracellular cAMP. 1908778 (Organ: spleen) The endogenous GTP-dependent ADP-ribosylation of Gs alpha stimulated basal adenylyl cyclase activity. 9057106 Purified type II adenylyl cyclase was stimulated by forskolin and Gs alpha, but not by protein kinase C-alpha. 8713997 (Tissue: smooth muscle) G alpha(s) and G alpha(i) stimulate and inhibit adenylyl cyclase, respectively and control cAMP formation. 9316442 PTH activation of PLC was blocked by antiserums to G alpha q-11 and activation of adenylyl cyclase by G alpha s antiserums. 7985086 (Tissue: thyroid) Activating mutations of protein Gs alpha that stimulates adenylyl cyclase are present in a subset of thyroid adenomas. 15546818 However, preincubation of Galpha(s) with GTPgammaS followed by addition of Cu(2+) or Zn(2+) did not alter the ability of Galpha(s) to stimulate AC activity.; PMID 10542136, 1908778, 9057106, 8713997, 9316442, 7985086, 15546818)
6. ADCY is required for Cyclic AMP (Mol Synthesis ADCY --+> Cyclic AMP; PMID 12060777, 1683468)
7. Cyclic AMP is required for PKA (dashed line; Regulation Cyclic AMP --+> PKA; 8382677 Ca,phospholipid-dependent (PKC) and cAMP-dependent (PKA) protein kinases phosphorylate the alpha-subunit of the Na,K-ATPase from duck salt gland with the incorporation of 0.3 and 0.5 mol 32P/mol of alpha-subunit, respectively. 8393279 The data indicate that AVP mediates its effect through a cAMP-dependent pathway involving PKA activation whose target is the G protein pathway that regulates apical epithelial Na+ channel activity.; PMID 8382677, 8393279)
8. PKA is required for RAP1A (Prot Modification PKA --+> RAP1A; 10217295 PKA phosphorylates Rap-1 at Ser 179 and leads to its activation.; PMID 10217295)
9. PKA is required for Atf1 (Prot Modification PKA --+> ATF1; 7713937 In turn, activated protein kinase A phosphorylates a number of transcription factors including cAMP response element binding protein, cAMP response element modulator, and activating transcription factor 1 ( 29 ) which bind to their respective response elements in the nucleus and result in altered patterns of gene transcription.; PMID 7713937)
10. PKA is required for Creb1 (ProtModification PKA --+> CREB1; 11181532 PKA is known to phosphorylate and increase the transcriptional activity of several closely related transcription factors in the bZIP family, namely cAMP response element binding protein (CREB), cAMP response element modulator (CREM), and activating transcription factor-1 (ATF-1) (reviewed in Ref. 63 ). 17464208 (CellType: macrophage, CellLineName: RAW264.7) These results indicate that PKA phosphorylates CREB and so induces VEGF gene expression.; PMID 11181532, 17464208)
11. RAP1A is required for Braf (Direct Regulation RAP1A --+> BRAF; 9094716 (CellType: neural, CellLineName: PC 12) Rap1, activated by mutation or by the cAMP-dependent protein kinase PKA, is a selective activator of B-Raf and an inhibitor of Raf-1. 10976102 (CellType: fibroblast, CellLineName: Swiss 3T3) Rap1 then activates B-Raf and thereby MEK and ERK ( 38 , 53-55 ). 15572664 By recruiting a different set of adapter proteins, TrkA causes an activation of Rap-1 that stimulates B-Raf. 12855697 (Tissue: lymph, CellType: t cell) Recent studies indicate that Rap1 activates B-Raf by recruiting B-Raf to the membrane. 11950876 Rap1, a Ras-related G protein, has been reported to activate B-Raf but to inhibit Raf-1 (Vossler et al., 1997 ). 10854065 (CellType: spermatid) Moreover, in mouse spermatids, i.e., the haploid cytodifferentiating cells, a so far unidentified protein complex formed by endogenous Rap1/B-Raf/14-3-3 theta can be coimmunoprecipitated. 15064721 Our study further showed that the E1/4 cell-specific B-Raf activity was stimulated by PLC gamma and subsequent Rap1 activation.; PMID 9094716, 10976102, 15572664, 12855697, 11950876, 10854065, 15064721)
12. Braf is required for Map2k1 (Prot Modification BRAF --+> MAP2K1; 7731720 However, there has been no evidence for a direct interaction between B-Raf and Mek-1. 12218141 (CellType: neutrophil) This is consistent with other findings that C5a causes the activation of Raf-1 and B-Raf, which are upstream stimulators of MEK-1 in human neutrophils, with a peak of activation at 5 min, followed by suppressed activation thereafter ( 38 ). 15153095 In addition, MEK1/2 can be activated by B-Raf, a neuron-enriched isoform of Raf, which is in turn activated by a cAMP-responsive Ras homologue called Rap-1 [ 41 ]. 12351703 V., Calleja V., Scimeca J.-C., Filloux C., Calothy G. and Van Obberghen E. (1995) Regulation of the MAP kinases cascade in PC12 cells: B-Raf activates MEK-1 (MAP kinase or ERK kinase) and is inhibited by cAMP. 12167697 Reactions were immunoblotted as indicated. (B) The reactions were identical to those for panel A, except that recombinant WT-MEK1 activated by recombinant B-Raf in vitro was used to phosphorylate the immunoprecipitated ERKs.; PMID 7731720, 12218141, 15153095, 12351703, 12167697, 9361191)
13. Braf is required for Map2k2 (Prot Modification BRAF --+> MAP2K2; 9733801 (CellLineName: COS I) A , quantitative analysis of the interaction of Raf-1 and B-Raf with MEK-1 and MEK-2 in the yeast two-hybrid system. 12738761 Next, actions of the D2 receptor on c-Raf and B-Raf, which phosphorylate MEK1/2, were examined (Fig. 10 ).; PMID 9733801, 12738761)
14. Map2k1 is required for MAPK3 (Prot Modification MAP2K1 --+> MAPK3; PMID 15657416, 9724043)
15. Map2k1 is required for Mapk1 (Prot Modification MAP2K1 --+> MAPK1; PMID 9891015, 15805288)
16. MAPK3 is required for RPS6K (Prot Modification MAPK3 --+> RPS6K; 12562867 Insulin-stimulated MAP-2 kinase phosphorylates and activates ribosomal protein S6 kinase II. 11895866 (CellLineName: A431) Silibinin inhibits constitutive activation of MAPK/ERK1/2 in A431 cells. 9395450 ERK1/2 has been shown to phosphorylate and activate pp90 rsk , leading to phosphorylation of S6 protein and increased protein synthesis. 14715266 (Tissue: marrow, CellType: osteoblast, CellLineName: CFU-O) H(2)O(2) treatment stimulated phospholipase C-gamma1 (PLC-gamma1), extracellular signal-regulated kinase 1/2 (ERK1/2), and NF-kappaB signaling but inhibited p38 mitogen-activated protein kinase (MAPK) activation. 9039124 (Organ: umbilical vein, Tissue: smooth muscle, CellLineName: RASMCs) To further confirm the specificity of these results implicating the MAPK pathway, an antisense oligodeoxynucleotide (ODN) directed against the initiation translation site of rat ERK-1 and ERK-2 mRNA was used to suppress MAP kinase synthesis and function in rat VSMCs.; PMID 12562867, 11895866, 9395450, 14715266, 9039124)
17. MAPK3 is required for Rps6ka5 (Prot Modification MAPK3 --+> RPS6KA5; 12414794 ATF1 can be phosphorylated by mitogen- and stress-activated protein kinase 1 (MSK1), which is activated by EGF and ERK1/2.; PMID 12414794)
18. MAPK3 is required for Mapkapk2 (Prot Modification MAPK3 --+> MAPKAPK2; 7592979 In this article we use a recombinant glutathione S -transferase (GST)-MAPKAP kinase 2-fusion protein and various mutants to study the mechanism of activation of MAPKAP kinase 2 by p44 (ERK1) and p38/40 (RK) in vitro . 10753939 The ERK1 and ERK2 activator, MEK1 , has also been observed to activate MAPKAPK2 ( 58 ).; PMID 7592979, 10753939)
19. MAPK3 is required for Elk4 (Prot Modification MAPK3 --+> ELK4; 9130707 Sap-1a is phosphorylated by ERK-1.; PMID 9130707)
20. MAPK3 is required for Elk1 (Prot Modification MAPK3 --+> ELK1; 11463794 (CellLineName: COS-7) A, phosphorylation of Elk1 by HA-ERK1 and HA-ERK1b. 12498787 Since Erk1 and Erk2 regulate transcription from the Fos serum response element (SRE) by phosphorylating the ternary complex factors Elk-1 and SAP-1 ( Treisman, 1995 ), we examined the effect of integrin ligation on the Fos SRE. 12032150 (Organ: kidney, CellLineName: Madin Darby) In the nucleus, activated ERK1/2 continuously phosphorylate Elk-1, leading to the prolonged expression of c- fos , which results in the expression of several genes such as matrix metalloproteinase (mmp)-9 ; MMP-9 activity is required for the induction of the cell motility response. 11297525 (Tissue: marrow) In addition, the activation of ERK1/2 correlated with increased activation of the downstream transcription factor Elk-1. 11782488 (Tissue: cortex, CellType: neural, CellLineName: PC 12) It was also reported that BMK1 activation is required for neurotrophin stimulation of MEF2C in both cortical neurons and PC12 cells, distinct from ERK1/2-induced activation of Elk1 and CREB transcription factors ( 30 ). 11751459 (Tissue: lymph, CellLineName: reh) On bryo 1 treatment, the activity of ERK2 (p42) rapidly increased, with ERK1 (p44) protein levels remaining constant. p44/42 immunoprecipitates from lysates of bryo 1-treated cells had increased their ability to phosphorylate the transcription factor Elk-1. 10024371 (Organ: liver, Tissue: fat, CellType: eosinophil, CellLineName: CWSV1) Induction of the SRE occurs upon formation of a ternary complex with serum response factor, p62 TCF , and the SRE. 118 ERK1/2 was shown to phosphorylate p62 TCF (also known as elk-1 or SAP-1), resulting in enhanced ternary complex formation. 119 Thus, the SRE present in the c- fos promoter may be regulated by angiotensin II??????stimulated ERK1/2 phosphorylation of p62 TCF , as shown for EGF. 119 Activation of ERK1/2 requires activation of Ras and Raf, events that are regulated by tyrosine phosphorylation.; PMID 11463794, 12498787, 12032150, 11297525, 11782488, 11751459, 10024371)
21. RPS6K is required for Creb1 (Prot Modification RPS6K --+> CREB1; 10098484 However, the MEK inhibitor PD98059 was not able to modulate phosphorylation of CREB at a dose that fully inhibited the phosphorylation of MAP kinase (Fig. 6b ). 10951185 (CellType: dendritic) This could occur via RSK2, a protein kinase activated by MAP kinases/ERKs, that phosphorylates CREB on its activator site serine 133 [ 43 ].; PMID 10098484, 10951185)
22. Creb1 is required for Egr1 (Promoter Binding CREB1 --+> EGR1; 11818496 To examine the effect of GnRH on CREB binding to the Egr-1 promoter CRE, a T3 cell were treated with or without GnRH. 7608156 We demonstrated previously that CREB constitutively binds the CRE in the egr-1 promoter (12).; PMID 11818496, 7608156)
23. Egr1 is required for Nr3c1 (PromoterBinding EGR1 --+> NR3C1; 16303171 Differences in the DNA methylation pattern between the offspring of High and Low licking/grooming-arched-back mothers emerge over the first week of life, are reversed with cross-fostering, persist into adulthood and are associated with altered histone acetylation and transcription factor (NGFI-A) binding to the glucocorticoid receptor promoter. 15220929 These differences emerged over the first week of life, were reversed with cross-fostering, persisted into adulthood and were associated with altered histone acetylation and transcription factor (NGFI-A) binding to the GR promoter.; PMID 16303171, 15220929)
24. Rps6ka5 is required for Atf1 (Prot Modification RPS6KA5 --+> ATF1; PMID 12414794)
25. Atf1 is required for Egr1 (dashed line; Regulation ATF1 --+> EGR1; 10391889 (CellLineName: 293) We have shown that the phosphorylation of CREB and ATF1 after p38/SAPK2 activation allows their binding to the egr-1 promoter and causes a transient induction of egr-1 .; PMID 10391889)
26. Mapkapk2 is required for Srf (Prot Modification MAPKAPK2 --+> SRF; 10318869 MAPKAP Kinase 2 Phosphorylates Serum Response Factor in Vitro and in Vivo * Olaf Heidenreich , Armin Neininger � ** , Gerhard Schratt , Raymund Zinck � || , Michael A. 12808055 MAPKAP kinase 2 phosphorylates serum response factor in vitro and in vivo.; PMID 10318869, 12808055)
27. Mapkapk2 is required for Atf1 (Prot Modification MAPKAPK2 --+> ATF1; 10487749 MK2 phosphorylates the nuclear transcription factors CREB (Tan et al. , 1996 ; Iordanov et al. , 1997 ), ATF-1 (Tan et al. , 1996 ) and SRF (Heidenreich et al. , 1999 ), indicating a role in transcriptional regulation.; PMID 10487749)
28. Mapkapk2 is required for Creb1 (Prot Modification MAPKAPK2 --+> CREB1; 11278709 PKA , PKC , CaM kinase, CK2 , MAPKAP kinase-2, p60 S6K , and p90 RSK have been reported to phosphorylate CREB . 11006268 It has been reported that MAPKAP kinase-2 phosphorylates CREB in response to fibroblast growth factor in neuroblastoma cells ( 45 ). 11123233 (CellLineName: P0) Furthermore, activation of MAPKAP kinase 2 results in activation of the transcriptional factor CREB ( 44 ) as well as HSP27 in human cells and HSP25 in bovine and murine cells ( 4 , 17 ). 9139689 (CellType: pre B) One of the downstream targets of p38 is the MAPKAP kinase-2, which can activate the transcription factors CREB and ATF-1 ( 18 ) and phosphorylate heat-shock protein hsp27 ( 19 , 20 ). 9422727 (CellLineName: 9L) Although it has been shown that MAPKAPK-2 phosphorylates CREB at Ser-133 in vitro ( 73 ), we did not observe an increase in phosphorylation of CREB by MAPKAPK-2 activated by OA HS. 10487749 MK2 phosphorylates the nuclear transcription factors CREB (Tan et al. , 1996 ; Iordanov et al. , 1997 ), ATF-1 (Tan et al. , 1996 ) and SRF (Heidenreich et al. , 1999 ), indicating a role in transcriptional regulation. 8887554 (CellLineName: sk-n-mc) We show that MAPKAP kinase-2 phosphorylates CREB at Ser133 in vitro, that the FGF- or stress-induced activation of MAPKAP kinase-2 and phosphorylation of CREB and ATF-1 are prevented by similar concentrations of the specific p38 MAP kinase inhibitor SB 203580, and that MAPKAP kinase-2 is the only detectable SB 203580-sensitive CREB kinase in SK-N-MC cell extracts.; PMID 11278709, 11006268, 11123233, 9139689, 9422727, 10487749, 8887554)
29. Srf is linked to Elk1 (Binding ELK1 ---- SRF; 11053438 (Tissue: serum) Activation of Transcription Factor Elk1 during Thapsigargin-induced pip92 Expression-- Previous studies have shown that serum response element (SRE ) present in the pip92 promoter can interact with recombinant serum response factor (SRF ) and Elk1 proteins forming a tertiary complex ( 16 , 25 ). 11839761 (Tissue: serum) When phosphorylated by ERK2, Elk-1 forms a complex with the serum response factor and binds the serum response promoter element to enhance transcription from the c- fos promoter. 10477597 Also, they phosphorylate Elk1, which interacts with the serum response factor and participates in c- fos activation (reviewed in Refs. 18 and 19 ). 12600988 First, it has been concluded from many transfection (permanent and transient) experiments that the serum response factor-ELK1 complex, likely also including the nearby AP-1 proteins, is required for the optimal transcriptional response to growth factors and to phorbol esters (TPA ). 11245588 The three MAP kinase pathways regulate AP-1 activity both by increasing the transcription of the jun and fos genes and by phosphorylation of newly synthesized AP-1 transcription complexes. c-Fos gene transcription is activated by the cooperative interaction of Elk-1 with the serum response factor (SRF).; PMID 11053438, 11839761, 10477597, 12600988, 11245588)
30. Srf is required for Egr1 (Promoter Binding SRF --+> EGR1; 12554779 Our data provide the first evidence that SRF is expressed in granulosa cells and binds the Egr-1 promoter. 16903857 (Organ: hippocampal) However, SRF binding to egr1 promoter sites was constitutive.; PMID 12554779, 16903857)
31. Elk4 is linked to Srf (Binding ELK4 ---- SRF; PMID 11846562, 11406578)
32. Mapk1 is required for RPS6K (Prot Modification MAPK1 --+> RPS6K; PMID 11606615, 11487632, 11259513)
33. Mapk1 is required for Rps6ka5 (Prot Modification MAPK1 --+> RPS6KA5; 11701463 Suppression of ERK and p38 MAPK is required to suppress the activation of MSK1. 12628924 The nuclear kinase MSK1 is activated by both ERK and p38 MAPK.; PMID 11701463, 12628924)
34. Mapk1 is required for Mapkapk2 (Prot Modification MAPK1 --+> MAPKAPK2; 14688255 This co-expression system was used previously in our laboratory to activate GST-RSK CTD ( 21 ), and ERK2 has been reported to activate MK2 ( 26 ). 8995385 (CellType: leukocyte) First, LY294002, which inhibited Erk-1 and 2 but not p38, failed to inhibit MAPKAPK-2. 8900202 (CellLineName: Pam 212) MBP is an efficient substrate for ERK1 and ERK2, whereas GST-cJun (1-169) includes the activating phosphorylation sites Ser-63 and Ser-73, which have been shown to be phosphorylated by SAPK/JNK but not by ERK1, ERK2, or p38 HOG1 ( 3 ). 2 Similarly, hsp27 is an efficient substrate for MAPKAPK2, which in turn is predominantly activated by p38 HOG1, although MAPKAPK2 can also be phosphorylated in vitro by ERK1 and ERK2 ( 29 , 30 ). -- Fig. 2. 14499342 (CellType: neutrophil) ERK phosphorylated MK2 in vitro and activated MK2 in f-methionyl-leucyl-phenylalanine (FMLP)-stimulated neutrophils. 8846784 (CellLineName: KB) In contrast, full-length GST-MAPKAP kinase-2 was phosphorylated at Thr25 (and not activated) by p42 MAPK, suggesting a role for the N-terminal domain in specifying activation by RK in vivo. 10625698 (Organ: ventricle, CellType: myocyte) Activated MAPK interacts with a number of downstream targets, including the p90 ribosomal S6 kinase (p90 Rsk ) ( 19 ) and MAPK-activated protein kinase-2 (MAPKAP-K2 ) ( 20 , 21 ), which are activated by ERK1/2 and p38 MAPK , respectively. 11463795 (Tissue: skeletal muscle, CellType: adipocyte) With respect to alternative non-PLD/PA mechanisms whereby ERK could conceivably activate PKC-eta/ , it has been reported that ERK-activated MAPK-activated kinase-2 ( 34 , 35 ) and MSK-1 ( 36 ) can act like PDK-1 and/or PDK-2 and phosphorylate PKB on serine 308 and threonine 473 residues.; PMID 14688255, 8995385, 8900202, 14499342, 8846784, 10625698, 11463795)
35. Mapk1 is required for Elk1 (Prot Modification MAPK1 --+> ELK1; 10463587 MAP kinase (MAPK/ERK) phosphorylates Elk-1, which is part of the ternary complex factor that binds to the serum response element in the fos promotor; JNK phosphorylates c-Jun, Elk-1, and ATF-2; and p38 kinase phosphorylates both ternary-complex-factor /Elk-1 and ATF-2. 11520792 (CellType: monocyte) TCFs, such as Elk-1, Sap-1, and Fli-1, are targets of the MAPK pathway. 36 , 37 Our data indicated that phosphorylation of Elk-1 by the MEK-ERK1/2 pathway induces Egr-1 expression in LPS-stimulated monocytes and subsequent TF gene expression. 11812784 (Organ: renal, Tissue: stroma, CellType: b cell, CellLineName: JEG3) Activated ERK1/2 phosphorylated Elk-1, which involves in the induction of the growth-related genes, suggesting that stimulative effects of low-dose irradiation were mediated by ERK1/2 activation. 11090049 (Organ: umbilical vein, Tissue: smooth muscle, CellType: fibroblast) Therefore, it has been proposed that Elk1-dependent gene activation can occur independently of SRE/SRF if it can bind to the promoter efficiently. 50 This proposition is supported by the finding that the phosphorylation of Elk1 by ERK2 increases its ability to bind to DNA without interacting with SRF 54 , 55 and by the fact that Elk1 binding is facilitated in transfection experiments with a reporter gene containing multiple high-affinity Elk1 binding sites 40 , 56 or phosphorylation in its C-terminus. 55 , 57 Even though the 9E3/cCAF promoter does not contain an SRE, Elk1 binds to the Elk1 elements and activates transcription, suggesting that thrombin-induced Elk1 activation does not require cooperation with SRF.; PMID 10463587, 11520792, 11812784, 11090049)
36. Map2k2 is required for MAPK3 (Prot Modification MAP2K2 --+> MAPK3; 12730329 Two upstream dual specificity enzyme kinases MEK1/MEK2 (MAPKKs) phosphorylate threonine and tyrosine residues of ERK1/2 and initiate an ultrasensitive downstream phosphorylation cascade ( 25 ). 12496361 (Tissue: nerve, CellType: neural) Activated Ras associates with Raf that phosphorylates and activates the mitogen-activated protein (MAP) kinase kinases MEK1 and MEK2, which in turn phosphorylate the MAP kinases ERK1 and ERK2. 12832465 All together, these results indicated that MEK2 is not essential for cell proliferation and ERK1/ERK2 activation in response to mitogens. 12584202 Because MEK1/2 phosphorylates and activates p42/p44MAPK, the inhibitor would be expected to inhibit the phosphorylation of p42/p44MAPK and their downstream targets. 10650934 Cells were pretreated for 30 min with 10 µM PD98059, an inhibitor of MEK1 and -2, the MAPK kinases that are responsible for activation of ERK1 and -2. 11238126 (CellLineName: AML) MEK-1/2 activation correlated with ERK-1/2 activation in 7 of 14 AML cell lines and 2 of 5 CML cell lines. 9927426 (CellType: fibroblast, CellLineName: PC 12) Both p42 and p44MAPK are activated by dual phosphorylation on a threonine and a tyrosine residue, achieved by the dual-specificity kinase MKK1/2. 11983682 (Organ: hippocampal, CellType: neural) Hippocampal neurons were treated with UO126, an inhibitor of MEK1 and MEK2, which can activate ERK1 and ERK2.; PMID 12730329, 12496361, 12832465, 12584202, 10650934, 11238126, 9927426, 11983682)